MapMan bin: Cellular respiration > glycolysis > cytosolic glycolysis > triose-phosphate isomerase
Species: Zea mays
Database: MapMan bin assignment (MapMan store resource 537)
Identifier: 2.1.1.3
Parent bin: Cellular respiration > glycolysis > cytosolic glycolysis

Genes assigned to this bin (3):
- LOC100194114 (uncharacterized LOC100194114)
- LOC100272481 (triosephosphate isomerase, cytosolic)
- LOC100280823 (triosephosphate isomerase, cytosolic)
